EMBL GEMs Nitrosococcus watsonii C 113: Exchange and demand reactions
Organism: Nitrosococcus watsonii C 113
119 reactions.

Boundary reactions, extracellular space, both ways: (S)-Propane-1,2-diol; D-Glucose; H2O; H+; 2-Phosphoglycolate; L-Leucine; 3-Methylbutanoic acid; L-alanine-D-glutamate-meso-2,6-diaminoheptanedioate; 4-Hydroxybenzoate; L-Alanine; Chloride; Acetaldehyde; Acetate; Choline; Phosphate; Ammonium; L-Malate; D-Alanine; Glycine; L-Arginine; Allantoin; Cys-Gly; Maltose; Fe3+; L-Aspartate; Potassium; L-Proline; Beta-Alanine; Methanol; R R 2 3 Butanediol; Butyrate (n-C4:0); Benzoate; Calcium; Choline sulfate; Citrate; Magnesium; Mn2+; Co2+; Zinc; Succinate; Formate; Oxalate; CO2; Coenzyme A; Core oligosaccharide lipid A; L-Carnitine; Cytosine; Cu2+; Cu+; O2; L-Glutamate; Diacetyl; Dodecanoate (n-C12:0); D-Lactate; D-Serine; Hexadecanoate (n-C16:0); Hexadecenoate (n-C16:1); Octadecanoate (n-C18:0); Octadecenoate (n-C18:1); Tetradecanoate (n-C14:0); Ethanolamine; Ethanol; H2; Fe2+; Enterochelin; Fe-enterobactin; D-Fructose; Sn-Glycero-3-phosphoethanolamine; Reduced glutathione; D-Gluconate; D-Glucuronate; Glycerol 3-phosphate; Glycine betaine; Glycolate; Glycogen; Glycerol; Guanine; Hydrogen sulfide; Hypoxanthine; Taurine; Isobutyrate; L-Isoleucine; Myo-Inositol; KDO(2)-lipid IV(A); KDO(2)-lipid (A); L-Lactate; Maltoheptaose; Undecaprenyl diphosphate; Nitrous oxide; Nitrite; Nitrate; Nitric oxide; Phenylacetic acid; Propionate (n-C3:0); Phenylpropanoate; L-Prolinylglycine; Pyruvate; Sulfate; L-Valine; Spermidine; Urea; D-Ribose; Salmochelin-S4-Fe-III; Salmochelin-S4; Sulfite; Sulfur; Toluene; Trehalose; Thiosulfate; Tetradecenoate (n-C14:1); Undecaprenyl phosphate; Xanthosine; D-Xylose.
Boundary reactions, cytosol, leaves the system: 2-Octaprenyl-6-hydroxyphenol; P-Cresol; 5'-deoxyribose; Heme O; Lipoate (protein bound); Siroheme.